L-arginine biosynthesis in Flavobacterium magnum

Class: Amino-acid biosynthesis. Proteins placed by automatic annotation (unreviewed entries).

Sub-pathway: carbamoyl phosphate from bicarbonate
Step 1 of 1: carbamoyl-phosphate synthase (glutamine-hydrolyzing) (EC 6.3.5.5). Genes: carA (HYN48_00485, A0A2S0RC49)
  hydrogencarbonate + L-glutamine + 2 ATP + H2O = carbamoyl phosphate + L-glutamate + 2 ADP + phosphate + 2 H(+) [RHEA:18633]
  L-glutamine + H2O = L-glutamate + NH4(+) [RHEA:15889]
